Tricarboxylic acid cycle in Pontibacter oryzae

Class: Carbohydrate metabolism. Proteins placed by automatic annotation (unreviewed entries).

Sub-pathway: (S)-malate from fumarate
Step 1 of 1: fumarate hydratase (EC 4.2.1.2). Genes: fumC (D1627_10930, A0A399S6C3)
  (S)-malate = fumarate + H2O [RHEA:12460]

Sub-pathway: oxaloacetate from (S)-malate (quinone route)
Step 1 of 1: malate dehydrogenase (quinone) (EC 1.1.5.4). Genes: mqo (D1627_11010, A0A399S739)
  (S)-malate + a quinone = a quinol + oxaloacetate [RHEA:46012]

Sub-pathway: isocitrate from oxaloacetate
Step 1 of 2: citrate synthase (unknown stereospecificity) (EC 2.3.3.16); citrate (Si)-synthase (EC 2.3.3.1). Genes: D1627_07500 (A0A399SGA2)
  oxaloacetate + acetyl-CoA + H2O = citrate + CoA + H(+) [RHEA:16845]
Step 2 of 2: aconitate hydratase (EC 4.2.1.3). Genes: D1627_01415 (A0A399SKS3)
  citrate = D-threo-isocitrate [RHEA:10336]

Sub-pathway: succinate from succinyl-CoA (ligase route)
Step 1 of 1: succinate--CoA ligase (ADP-forming) (EC 6.2.1.5); succinate--CoA ligase (GDP-forming) (EC 6.2.1.4). Genes: sucD (D1627_04110, A0A399SIK4), sucC (D1627_00965, A0A399SJX8)
  succinate + ATP + CoA = succinyl-CoA + ADP + phosphate [RHEA:17661]
  GTP + succinate + CoA = succinyl-CoA + GDP + phosphate [RHEA:22120]
